A KEGG organism pathway
Organism: Callithrix jacchus (white-tufted-ear marmoset) (Eukaryotes > Animals > Mammals > Primates)
Projected from a reference pathway through KEGG orthologs, so not all of it need apply to this organism.

[Reaction sequence 1]
1) alpha-D-Glucose => alpha-D-Glucose 6-phosphate. ATP + alpha-D-Glucose <=> ADP + alpha-D-Glucose 6-phosphate (R01786, EC 2.7.1.1, 2.7.1.2). Catalysed by hexokinase: HKDC1 (100385141), HK2 (100396473), 100404624, HK1 (100413117), HK3 (100415061); glucokinase: GCK (100409392). Alternatively: alpha-D-Glucose + ADP <=> alpha-D-Glucose 6-phosphate + AMP (R09085, EC 2.7.1.147). Catalysed by ADP-dependent glucokinase: ADPGK (100385481).
2) alpha-D-Glucose 6-phosphate <=> D-Fructose 6-phosphate (R13199, EC 5.3.1.9). Catalysed by glucose-6-phosphate isomerase: GPI (100399188).
3) D-Fructose 6-phosphate => D-Fructose 1,6-bisphosphate. ATP + D-Fructose 6-phosphate <=> ADP + D-Fructose 1,6-bisphosphate (R00756, EC 2.7.1.11). Catalysed by 6-phosphofructokinase 1: PFKL (100393627), PFKP (100403074), PFKM (100403092).
4) D-Fructose 1,6-bisphosphate <=> Glycerone phosphate + D-Glyceraldehyde 3-phosphate (R01068, EC 4.1.2.13). Catalysed by fructose-bisphosphate aldolase, class I: ALDOB (100390438), ALDOC (100408520), 100895436, ALDOA (103796602).
5) Glycerone phosphate <=> D-Glyceraldehyde 3-phosphate. D-Glyceraldehyde 3-phosphate <=> Glycerone phosphate (R01015, EC 5.3.1.1). Catalysed by triosephosphate isomerase (TIM): TPI1 (100408059).
6) D-Glyceraldehyde 3-phosphate <=> 3-Phospho-D-glyceroyl phosphate. D-Glyceraldehyde 3-phosphate + Orthophosphate + NAD+ <=> 3-Phospho-D-glyceroyl phosphate + NADH + H+ (R01061, EC 1.2.1.12). Catalysed by glyceraldehyde 3-phosphate dehydrogenase (phosphorylating): 100388362, 100395119, 100395456, 100396994, 100404323, 100404960, GAPDH (100412621), 100414170, 108588250; glyceraldehyde-3-phosphate dehydrogenase (phosphorylating), spermatogenic: GAPDHS (100389039).
7) 3-Phospho-D-glyceroyl phosphate <=> 3-Phospho-D-glycerate. ATP + 3-Phospho-D-glycerate <=> ADP + 3-Phospho-D-glyceroyl phosphate (R01512, EC 2.7.2.3). Catalysed by phosphoglycerate kinase: PGK1 (100392550), PGK2 (100394703), 100403775.
8) 3-Phospho-D-glycerate <=> 2-Phospho-D-glycerate. 2-Phospho-D-glycerate <=> 3-Phospho-D-glycerate (R01518, EC 5.4.2.11). Catalysed by 2,3-bisphosphoglycerate-dependent phosphoglycerate mutase: PGAM1 (100400929), PGAM2 (100407214), 100413092; bisphosphoglycerate/phosphoglycerate mutase: BPGM (100386672), 128928554.
9) 2-Phospho-D-glycerate <=> Phosphoenolpyruvate. 2-Phospho-D-glycerate <=> Phosphoenolpyruvate + H2O (R00658, EC 4.2.1.11). Catalysed by enolase 1/2/3: ENO3 (100391942), 100398660, 100400153, ENO2 (100409160), ENO1 (100415373), 118145733; enolase 4: ENO4 (100393572).
10) Phosphoenolpyruvate => Pyruvate. ATP + Pyruvate <=> ADP + Phosphoenolpyruvate (R00200, EC 2.7.1.40). Catalysed by pyruvate kinase: LOC100389879 (100389879), PKM (100412392); pyruvate kinase isozymes R/L: PKLR (100391903).

[Reaction sequence 2]
1) Oxaloacetate => Phosphoenolpyruvate. GTP + Oxaloacetate <=> GDP + Phosphoenolpyruvate + CO2 (R00431, EC 4.1.1.32). Catalysed by phosphoenolpyruvate carboxykinase (GTP): PCK2 (100404441), PCK1 (100404870). Alternatively: ITP + Oxaloacetate <=> IDP + Phosphoenolpyruvate + CO2 (R00726, EC 4.1.1.32). Catalysed by phosphoenolpyruvate carboxykinase (GTP): PCK2, PCK1.
2) Phosphoenolpyruvate <=> 2-Phospho-D-glycerate. Reaction R00658 (ENO3, 100398660, 100400153, ENO2, ENO1, 118145733, ENO4), as in step 9 of reaction sequence 1.
3) 2-Phospho-D-glycerate <=> 3-Phospho-D-glycerate. Reaction R01518 (PGAM1, PGAM2, 100413092, BPGM, 128928554), as in step 8 of reaction sequence 1.
4) 3-Phospho-D-glycerate <=> 3-Phospho-D-glyceroyl phosphate. Reaction R01512 (PGK1, PGK2, 100403775), as in step 7 of reaction sequence 1.
5) 3-Phospho-D-glyceroyl phosphate <=> D-Glyceraldehyde 3-phosphate. Reaction R01061 (100388362, 100395119, 100395456, 100396994, 100404323, 100404960, GAPDH, 100414170, 108588250, GAPDHS), as in step 6 of reaction sequence 1.
6) D-Glyceraldehyde 3-phosphate <=> Glycerone phosphate. Reaction R01015 (TPI1), as in step 5 of reaction sequence 1.
7) Glycerone phosphate + D-Glyceraldehyde 3-phosphate <=> D-Fructose 1,6-bisphosphate. Reaction R01068 (ALDOB, ALDOC, 100895436, ALDOA), as in step 4 of reaction sequence 1.
8) D-Fructose 1,6-bisphosphate => D-Fructose 6-phosphate. D-Fructose 1,6-bisphosphate + H2O <=> D-Fructose 6-phosphate + Orthophosphate (R00762, EC 3.1.3.11). Catalysed by fructose-1,6-bisphosphatase I: FBP2 (100408581), FBP1 (100408949).

[Reaction sequence 3]
1) Pyruvate + Thiamin diphosphate => 2-(alpha-Hydroxyethyl)thiamine diphosphate. Pyruvate + Thiamin diphosphate <=> 2-(alpha-Hydroxyethyl)thiamine diphosphate + CO2 (R00014, EC 1.2.4.1). Catalysed by pyruvate dehydrogenase E1 component subunit alpha: PDHA1 (100400144), PDHA2 (100403644); pyruvate dehydrogenase E1 component subunit beta: 100397634, PDHB (100403745).
2) 2-(alpha-Hydroxyethyl)thiamine diphosphate + Enzyme N6-(lipoyl)lysine <=> [Dihydrolipoyllysine-residue acetyltransferase] S-acetyldihydrolipoyllysine + Thiamin diphosphate (R03270, EC 1.2.4.1). Catalysed by pyruvate dehydrogenase E1 component subunit alpha: PDHA1, PDHA2; pyruvate dehydrogenase E1 component subunit beta: 100397634, PDHB.
3) [Dihydrolipoyllysine-residue acetyltransferase] S-acetyldihydrolipoyllysine <=> Acetyl-CoA + Enzyme N6-(dihydrolipoyl)lysine. Acetyl-CoA + Enzyme N6-(dihydrolipoyl)lysine <=> CoA + [Dihydrolipoyllysine-residue acetyltransferase] S-acetyldihydrolipoyllysine (R02569, EC 2.3.1.12). Catalysed by pyruvate dehydrogenase E2 component (dihydrolipoyllysine-residue acetyltransferase): DLAT (100412039).
  Alternative to steps 1-3: Pyruvate => Acetyl-CoA. Pyruvate + CoA + NAD+ <=> Acetyl-CoA + CO2 + NADH + H+ (R00209, EC 1.2.1.104). Catalysed by pyruvate dehydrogenase E1 component subunit alpha: PDHA1, PDHA2; pyruvate dehydrogenase E1 component subunit beta: 100397634, PDHB; dihydrolipoyl dehydrogenase: DLD (100399824); pyruvate dehydrogenase E2 component (dihydrolipoyllysine-residue acetyltransferase): DLAT.
4) Enzyme N6-(dihydrolipoyl)lysine <=> Enzyme N6-(lipoyl)lysine. Enzyme N6-(dihydrolipoyl)lysine + NAD+ <=> Enzyme N6-(lipoyl)lysine + NADH + H+ (R07618, EC 1.8.1.4). Catalysed by dihydrolipoyl dehydrogenase: DLD.

[Further reactions]
  alpha-D-Glucose <=> beta-D-Glucose (R01602, EC 5.1.3.3). Catalysed by aldose 1-epimerase: GALM (100415655).
  beta-D-Glucose => beta-D-Glucose 6-phosphate. ATP + beta-D-Glucose <=> ADP + beta-D-Glucose 6-phosphate (R01600, EC 2.7.1.1, 2.7.1.2). Catalysed by hexokinase: HKDC1, HK2, 100404624, HK1, HK3; glucokinase: GCK.
  beta-D-Glucose <=> beta-D-Glucose 6-phosphate. beta-D-Glucose + ADP <=> beta-D-Glucose 6-phosphate + AMP (R09086, EC 2.7.1.147). Catalysed by ADP-dependent glucokinase: ADPGK.
  alpha-D-Glucose 6-phosphate => alpha-D-Glucose. alpha-D-Glucose 6-phosphate + H2O <=> alpha-D-Glucose + Orthophosphate (R01788, EC 3.1.3.9). Catalysed by glucose-6-phosphatase: G6PC3 (100400025), G6PC2 (100400291), G6PC1 (100415213).
  alpha-D-Glucose 6-phosphate <=> beta-D-Glucose 6-phosphate (R02739, EC 5.3.1.9). Catalysed by glucose-6-phosphate isomerase: GPI.
  alpha-D-Glucose 6-phosphate <=> beta-D-Fructose 6-phosphate (R02740, EC 5.3.1.9). Catalysed by glucose-6-phosphate isomerase: GPI.
  3-Phospho-D-glyceroyl phosphate <=> 2,3-Bisphospho-D-glycerate (R01662, EC 5.4.2.4). Catalysed by bisphosphoglycerate/phosphoglycerate mutase: BPGM, 128928554.
  2,3-Bisphospho-D-glycerate <=> 3-Phospho-D-glycerate. 2,3-Bisphospho-D-glycerate + Protein histidine <=> 3-Phospho-D-glycerate + Protein N(tau)-phospho-L-histidine (R01516, EC 5.4.2.11). Catalysed by bisphosphoglycerate/phosphoglycerate mutase: BPGM, 128928554.
  2,3-Bisphospho-D-glycerate => 2-Phospho-D-glycerate. 2,3-Bisphospho-D-glycerate + H2O <=> 2-Phospho-D-glycerate + Orthophosphate (R09532, EC 3.1.3.80). Catalysed by multiple inositol-polyphosphate phosphatase / 2,3-bisphosphoglycerate 3-phosphatase: MINPP1 (100391750).
  Acetate => Acetyl-CoA. ATP + Acetate + CoA <=> AMP + Diphosphate + Acetyl-CoA (R00235, EC 6.2.1.1). Catalysed by acetyl-CoA synthetase: ACSS2 (100411267), ACSS1 (100411403).
  Acetaldehyde <=> Acetate. Acetaldehyde + NAD+ + H2O <=> Acetate + NADH + H+ (R00710, EC 1.2.1.3). Catalysed by aldehyde dehydrogenase (NAD+): ALDH2 (100388478), ALDH1B1 (100396105), ALDH16A1 (100410551), ALDH3A2 (100411274); aldehyde dehydrogenase family 9 member A1: ALDH9A1 (100385191); aldehyde dehydrogenase family 7 member A1: 100401828, ALDH7A1 (100410565).
  Acetaldehyde <=> Acetate. Acetaldehyde + NADP+ + H2O <=> Acetate + NADPH + H+ (R00711, EC 1.2.1.5). Catalysed by aldehyde dehydrogenase (NAD(P)+): ALDH3A1 (100385438), ALDH3B1 (100405175), 118142865, 118145542.
  (S)-Lactate <=> Pyruvate. (S)-Lactate + NAD+ <=> Pyruvate + NADH + H+ (R00703, EC 1.1.1.27). Catalysed by L-lactate dehydrogenase: LDHAL6A (100385261), LDHAL6B (100388121), 100399416, LDHA (100404572), LDHC (100405170), 100415308, 100896310, LDHB (118142861).
  Ethanol <=> Acetaldehyde. Ethanol + NADP+ <=> Acetaldehyde + NADPH + H+ (R00746, EC 1.1.1.2). Catalysed by alcohol dehydrogenase (NADP+): AKR1A1 (100404430), 100406620.
  Ethanol <=> Acetaldehyde. Ethanol + NAD+ <=> Acetaldehyde + NADH + H+ (R00754, EC 1.1.1.1). Catalysed by S-(hydroxymethyl)glutathione dehydrogenase / alcohol dehydrogenase: ADH5 (100395052), 100411335; alcohol dehydrogenase 1/7: ADH7 (100389979), ADH1C (100390830), ADH1A (100391782), ADH1B (100410778), 100411741; alcohol dehydrogenase 4: ADH4 (100394688).
  D-Glucose 1-phosphate <=> alpha-D-Glucose 6-phosphate (R00959, EC 5.4.2.2). Catalysed by phosphoglucomutase: PGM1 (100414660); phosphoglucomutase / phosphopentomutase: PGM2 (100394215).

This pathway is Glycolysis / Gluconeogenesis - Callithrix jacchus (white-tufted-ear marmoset).
KEGG pathway cjc00010
Class: Metabolism > Carbohydrate metabolism

[Modules complete in this genome]
  Glycolysis, core module involving three-carbon compounds (M00002)
  Gluconeogenesis, oxaloacetate => fructose-6P (M00003)
  Glycolysis (Embden-Meyerhof pathway), glucose => pyruvate (M00001)
  Pyruvate oxidation, pyruvate => acetyl-CoA (M00307)
